Organism: Aquirhabdus parva. Proteins placed by automatic annotation (unreviewed entries).

Sub-pathway: UDP-N-acetyl-alpha-D-glucosamine from N-acetyl-alpha-D-glucosamine 1-phosphate
Step 1 of 1: UDP-N-acetylglucosamine diphosphorylase (EC 2.7.7.23); glucosamine-1-phosphate N-acetyltransferase (EC 2.3.1.157). Genes: glmU (HYN46_00490, A0A345P2K0)
  N-acetyl-alpha-D-glucosamine 1-phosphate + UTP + H(+) = UDP-N-acetyl-alpha-D-glucosamine + diphosphate [RHEA:13509]
  alpha-D-glucosamine 1-phosphate + acetyl-CoA = N-acetyl-alpha-D-glucosamine 1-phosphate + CoA + H(+) [RHEA:13725]

Pathway: UDP-N-acetyl-alpha-D-glucosamine biosynthesis (nucleotide-sugar biosynthesis) in Aquirhabdus parva.
